Pyruvate fermentation to lactate in Beauveria brongniartii RCEF 3172

Class: Fermentation. Proteins placed by automatic annotation (unreviewed entries).

Sub-pathway: (S)-lactate from pyruvate
Step 1 of 1: L-lactate dehydrogenase (EC 1.1.1.27). Genes: BBO_01880 (A0A167I9Y3)
  (S)-lactate + NAD(+) = pyruvate + NADH + H(+) [RHEA:23444]
